Nitrate reduction (assimilation) in Tolypocladium capitatum

Class: Nitrogen metabolism. Proteins placed by automatic annotation (unreviewed entries).

Member: nitrite reductase [NAD(P)H] (EC 1.7.1.4); nitrite reductase (NADH) (EC 1.7.1.15). Genes: TCAP_05594 (A0A2K3QA91)
  NH4(+) + 3 NAD(+) + 2 H2O = nitrite + 3 NADH + 5 H(+) [RHEA:24628]
  NH4(+) + 3 NADP(+) + 2 H2O = nitrite + 3 NADPH + 5 H(+) [RHEA:24632]
